Organism: Methyloversatilis RAC08, genome GCF_001713355.1 (Betaproteobacteria); 9 of 12 orthologous groups of one pathway present.

- RlmE, 23S rRNA U2552 (ribose-2'-O)-methylase RlmE/FtsJ (COG0293; EC 2.1.1.166): BSY238_RS15750 (WP_069039981.1, 210 aa)
  uridine(2552) in 23S rRNA + S-adenosyl-L-methionine = 2'-O-methyluridine(2552) in 23S rRNA + S-adenosyl-L-homocysteine + H(+)
- RlmH, 23S rRNA pseudoU1915 N3-methylase RlmH (COG1576; EC 2.1.1.177): BSY238_RS10705 (WP_069039131.1, 156 aa)
  pseudouridine(1915) in 23S rRNA + S-adenosyl-L-methionine = N(3)-methylpseudouridine(1915) in 23S rRNA + S-adenosyl-L-homocysteine + H(+)
- RlmJ, 23S rRNA A2030 N6-methylase RlmJ (COG2961; EC 2.1.1.266): BSY238_RS06470 (WP_069038414.1, 281 aa)
  adenosine(2030) in 23S rRNA + S-adenosyl-L-methionine = N(6)-methyladenosine(2030) in 23S rRNA + S-adenosyl-L-homocysteine + H(+)
- RlmK, 23S rRNA G2069 N7-methylase RlmK or C1962 C5-methylase RlmI (COG1092; EC 2.1.1.264): BSY238_RS07355 (WP_069038555.1, 408 aa)
  guanosine(2069) in 23S rRNA + S-adenosyl-L-methionine = N(2)-methylguanosine(2069) in 23S rRNA + S-adenosyl-L-homocysteine + H(+)
- RlmL, 23S rRNA G2445 N2-methylase RlmL (COG0116; EC 2.1.1.173): BSY238_RS07740 (WP_069040543.1, 404 aa)
  guanosine(2445) in 23S rRNA + S-adenosyl-L-methionine = N(2)-methylguanosine(2445) in 23S rRNA + S-adenosyl-L-homocysteine + H(+)
- RlmM, 23S rRNA C2498 (ribose-2'-O)-methylase RlmM (COG2933; EC 2.1.1.186): BSY238_RS16155 (WP_069040048.1, 366 aa)
  cytidine(2498) in 23S rRNA + S-adenosyl-L-methionine = 2'-O-methylcytidine(2498) in 23S rRNA + S-adenosyl-L-homocysteine + H(+)
- RlmN, 23S rRNA A2503 and tRNA A37 adenine C2-methylase RlmN (COG0820; EC 2.1.1.192): BSY238_RS00220 (WP_069037374.1, 369 aa)
  (1) adenosine(2503) in 23S rRNA + 2 reduced [2Fe-2S]-[ferredoxin] + 2 S-adenosyl-L-methionine = 2-methyladenosine(2503) in 23S rRNA + 5'-deoxyadenosine + L-methionine + 2 oxidized [2Fe-2S]-[ferredoxin] + S-adenosyl-L-homocysteine. (2) adenosine(37) in tRNA + 2 reduced [2Fe-2S]-[ferredoxin] + 2 S-adenosyl-L-methionine = 2-methyladenosine(37) in tRNA + 5'-deoxyadenosine + L-methionine + 2 oxidized [2Fe-2S]-[ferredoxin] + S-adenosyl-L-homocysteine
- RlhA, 23S rRNA C2501 and tRNA U34 5'-hydroxylation protein RlhA/YrrN/YrrO (COG0826): BSY238_RS05050 (WP_069038179.1, 646 aa)
- RluA, 23S rRNA- or tRNA-specific pseudouridine synthase RluA (COG0564; EC 5.4.99.28;EC 5.4.99.29): BSY238_RS00325 (WP_069037391.1, 321 aa), BSY238_RS03995 (WP_223300261.1, 252 aa), BSY238_RS16860 (WP_069040168.1, 332 aa)
  uridine(32) in tRNA = pseudouridine(32) in tRNA; uridine(746) in 23S rRNA = pseudouridine(746) in 23S rRNA
Not found in this genome: RlmF (COG3129), MrnC (COG1939), YhaM (COG3481)

Pathway or system: 23S rRNA modification.
